Protein biosynthesis > ribosome biogenesis > small ribosomal subunit (SSU) > SSU processome > pre-40S ribosomal subunit nuclear assembly > UtpA module > assembly factor (UTP4/PCN)
Ananas comosus, MapMan bin assignment (PLAZA 5.0)

Identifier: 17.1.3.2.1.2.1
Parent bin: Protein biosynthesis > ribosome biogenesis > small ribosomal subunit (SSU) > SSU processome > pre-40S ribosomal subunit nuclear assembly > UtpA module

Genes assigned to this bin (1):
- Aco009643
